Organism: Zoysia japonica ssp. nagirizaki
Source: MapMan bin assignment (PLAZA 5.0)

Genes assigned to this bin (1):
- Zjn_sc00029.1.g01440.1.am.mkhc

MapMan bin: Amino acid metabolism > degradation > cysteine > sulfur dioxygenase
Identifier: 4.2.6.2
Parent bin: Amino acid metabolism > degradation > cysteine
